IMP biosynthesis via salvage pathway in Entomoplasma ellychniae

Class: Purine metabolism. Proteins placed by automatic annotation (unreviewed entries).

Sub-pathway: IMP from hypoxanthine
Step 1 of 1: hypoxanthine phosphoribosyltransferase (EC 2.4.2.8). Genes: hprT (EELLY_v1c01070, A0A8E2QVH0)
  GMP + diphosphate = guanine + 5-phospho-alpha-D-ribose 1-diphosphate [RHEA:25424]
  IMP + diphosphate = hypoxanthine + 5-phospho-alpha-D-ribose 1-diphosphate [RHEA:17973]
